Pathway: Bacterial secretion system - Empedobacter stercoris
KEGG pathway este03070
Organism: Empedobacter stercoris (Prokaryotes > Bacteria > Bacteroidota > Empedobacter)
Derived from the reference map by orthology, which does not show that the pathway is active here.
Class: Environmental Information Processing > Membrane transport

## Genes
HNV03_04150: TolC family protein [K12340]
HNV03_06705: TolC family protein [K12340]
HNV03_10180: TolC family protein [K12340]
secD (HNV03_04410): protein translocase subunit SecD [K12257]
secE (HNV03_00090): preprotein translocase subunit SecE [K03073]
secG (HNV03_00950): preprotein translocase subunit SecG [K03075]
secY (HNV03_00575): preprotein translocase subunit SecY [K03076]
yajC (HNV03_00285): preprotein translocase subunit YajC [K03210]
yidC (HNV03_00410): membrane protein insertase YidC [K03217]
secA (HNV03_07095): preprotein translocase subunit SecA [K03070; EC 7.4.2.8]
ftsY (HNV03_00760): signal recognition particle-docking protein FtsY [K03110]
ffh (HNV03_05110): signal recognition particle protein [K03106; EC 3.6.5.4]
tatA (HNV03_11075): twin-arginine translocase TatA/TatE family subunit [K03116]
tatC (HNV03_09675): twin-arginine translocase subunit TatC [K03118]
